Aminoacyl-tRNA synthetases in Thermodesulfatator indicus DSM 15286

Genome GCF_000217795.1 (Thermodesulfobacteriota); 22 of 26 orthologous groups present.

- AlaS, Alanyl-tRNA synthetase (COG0013; EC 6.1.1.7): THEIN_RS10610 (WP_013908667.1, 881 aa)
  tRNA(Ala) + L-alanine + ATP = L-alanyl-tRNA(Ala) + AMP + diphosphate
- ArgS, Arginyl-tRNA synthetase (COG0018; EC 6.1.1.19): THEIN_RS04075 (WP_013907431.1, 555 aa)
  tRNA(Arg) + L-arginine + ATP = L-arginyl-tRNA(Arg) + AMP + diphosphate
- AspS, Aspartyl-tRNA synthetase (COG0173; EC 6.1.1.12): THEIN_RS02980 (WP_013907217.1, 599 aa)
  tRNA(Asp) + L-aspartate + ATP = L-aspartyl-tRNA(Asp) + AMP + diphosphate
- CysS, Cysteinyl-tRNA synthetase (COG0215; EC 6.1.1.16): THEIN_RS03375 (WP_013907295.1, 776 aa), THEIN_RS03890 (WP_245523084.1, 537 aa)
  tRNA(Cys) + L-cysteine + ATP = L-cysteinyl-tRNA(Cys) + AMP + diphosphate
- GatA, Asp-tRNAAsn/Glu-tRNAGln amidotransferase A subunit or related amidase (COG0154; EC 6.3.5.7): THEIN_RS02630 (WP_013907149.1, 484 aa)
  L-glutamyl-tRNA(Gln) + L-glutamine + ATP + H2O = L-glutaminyl-tRNA(Gln) + L-glutamate + ADP + phosphate + H(+)
- GatB, Asp-tRNAAsn/Glu-tRNAGln amidotransferase B subunit (COG0064): THEIN_RS06715 (WP_013907929.1, 475 aa)
- GatC, Asp-tRNAAsn/Glu-tRNAGln amidotransferase C subunit (COG0721): THEIN_RS02635 (WP_013907150.1, 95 aa)
- GlyS, Glycyl-tRNA synthetase beta subunit (COG0751; EC 6.1.1.14): THEIN_RS07410 (WP_013908060.1, 692 aa)
  tRNA(Gly) + glycine + ATP = glycyl-tRNA(Gly) + AMP + diphosphate
- GlyQ, Glycyl-tRNA synthetase alpha subunit (COG0752; EC 6.1.1.14): THEIN_RS07405 (WP_013908059.1, 280 aa)
  tRNA(Gly) + glycine + ATP = glycyl-tRNA(Gly) + AMP + diphosphate
- HisS, Histidyl-tRNA synthetase (COG0124; EC 6.1.1.21): THEIN_RS06620 (WP_013907910.1, 416 aa)
  tRNA(His) + L-histidine + ATP = L-histidyl-tRNA(His) + AMP + diphosphate + H(+)
- IleS, Isoleucyl-tRNA synthetase (COG0060; EC 6.1.1.5): THEIN_RS07020 (WP_013907989.1, 950 aa)
  tRNA(Ile) + L-isoleucine + ATP = L-isoleucyl-tRNA(Ile) + AMP + diphosphate
- LeuS, Leucyl-tRNA synthetase (COG0495; EC 6.1.1.4): THEIN_RS09300 (WP_013908421.1, 866 aa)
  tRNA(Leu) + L-leucine + ATP = L-leucyl-tRNA(Leu) + AMP + diphosphate
- LysU, Lysyl-tRNA synthetase (class II) (COG1190; EC 6.1.1.6): THEIN_RS03055 (WP_013907232.1, 497 aa)
  tRNA(Lys) + L-lysine + ATP = L-lysyl-tRNA(Lys) + AMP + diphosphate
- MetG, Methionyl-tRNA synthetase (COG0143; EC 6.1.1.10): THEIN_RS10820 (WP_013908707.1, 635 aa)
  tRNA(Met) + L-methionine + ATP = L-methionyl-tRNA(Met) + AMP + diphosphate
- PheS, Phenylalanyl-tRNA synthetase alpha subunit (COG0016; EC 6.1.1.20): THEIN_RS08140 (WP_013908198.1, 336 aa)
  tRNA(Phe) + L-phenylalanine + ATP = L-phenylalanyl-tRNA(Phe) + AMP + diphosphate + H(+)
- PheT, Phenylalanyl-tRNA synthetase beta subunit (COG0072; EC 6.1.1.20): THEIN_RS08145 (WP_013908199.1, 800 aa)
  tRNA(Phe) + L-phenylalanine + ATP = L-phenylalanyl-tRNA(Phe) + AMP + diphosphate + H(+)
- ProS, Prolyl-tRNA synthetase (COG0442; EC 6.1.1.15): THEIN_RS03830 (WP_013907384.1, 571 aa)
  tRNA(Pro) + L-proline + ATP = L-prolyl-tRNA(Pro) + AMP + diphosphate
- SerS, Seryl-tRNA synthetase (COG0172; EC 6.1.1.11): THEIN_RS10895 (WP_013908723.1, 426 aa)
  (1) tRNA(Ser) + L-serine + ATP = L-seryl-tRNA(Ser) + AMP + diphosphate + H(+). (2) tRNA(Sec) + L-serine + ATP = L-seryl-tRNA(Sec) + AMP + diphosphate + H(+)
- TrpS, Tryptophanyl-tRNA synthetase (COG0180; EC 6.1.1.2): THEIN_RS10745 (WP_013908692.1, 333 aa)
  tRNA(Trp) + L-tryptophan + ATP = L-tryptophyl-tRNA(Trp) + AMP + diphosphate + H(+)
- TyrS, Tyrosyl-tRNA synthetase (COG0162; EC 6.1.1.1): THEIN_RS09775 (WP_041434688.1, 402 aa)
  tRNA(Tyr) + L-tyrosine + ATP = L-tyrosyl-tRNA(Tyr) + AMP + diphosphate + H(+)
- ThrS, Threonyl-tRNA synthetase (COG0441; EC 6.1.1.3): THEIN_RS08120 (WP_013908194.1, 637 aa)
  tRNA(Thr) + L-threonine + ATP = L-threonyl-tRNA(Thr) + AMP + diphosphate + H(+)
- ValS, Valyl-tRNA synthetase (COG0525; EC 6.1.1.9): THEIN_RS04600 (WP_013907527.1, 880 aa)
  tRNA(Val) + L-valine + ATP = L-valyl-tRNA(Val) + AMP + diphosphate
Not found in this genome: AsnS (COG0017), GRS1 (COG0423), LysS (COG1384), SepRS (COG2024)
